Organism: Ostreococcus lucimarinus
Source: MapMan bin assignment (Mercator4 X4, Ensembl Plants 39)

Genes assigned to this bin (1):
- OSTLU_13743 (predicted protein)

MapMan bin: Phytohormones > jasmonic acid > synthesis > OPC-8:CoA oxidase
Identifier: 11.7.1.7
Parent bin: Phytohormones > jasmonic acid > synthesis
